Activation of GABAB receptors

Organism: Danio rerio
Source: Reactome R-DRE-991365; GO: chemical synaptic transmission (GO:0007268)

Inferred computationally, by protein orthology, from the curated human pathway; names of forms and residue numbers follow that pathway's proteins.

References, PMID: 20655481

Part of: GABA B receptor activation
Sub-pathways:
- Adenylate cyclase inhibitory pathway

Participating genes (sub-pathways included) (11): E7FDV3, adcy1b, adcy2b, adcy5, adcy6a, adcy8, gnai1, gnai2b, gnai3, gnal, gnat1